Organism: Streptomyces coryli. Proteins placed by automatic annotation (unreviewed entries).

Sub-pathway: nicotinate D-ribonucleotide from nicotinate
Step 1 of 1: nicotinate phosphoribosyltransferase (EC 6.3.4.21). Genes: G5C51_35315 (A0A6G4UA76)
  5-phospho-alpha-D-ribose 1-diphosphate + nicotinate + ATP + H2O = nicotinate beta-D-ribonucleotide + ADP + phosphate + diphosphate [RHEA:36163]

Sub-pathway: quinolinate from L-kynurenine
Step 2 of 3: kynureninase (EC 3.7.1.3). Genes: kynU (G5C51_19450, A0A6G4U4B9)
  L-kynurenine + H2O = anthranilate + L-alanine + H(+) [RHEA:16813]
  3-hydroxy-L-kynurenine + H2O = 3-hydroxyanthranilate + L-alanine + H(+) [RHEA:25143]

Sub-pathway: quinolinate from iminoaspartate
Step 1 of 1: quinolinate synthase (EC 2.5.1.72). Genes: nadA (G5C51_21235, A0A6G4U5C7)
  iminosuccinate + dihydroxyacetone phosphate = quinolinate + phosphate + 2 H2O + H(+) [RHEA:25888]

Sub-pathway: nicotinate D-ribonucleotide from quinolinate
Step 1 of 1: nicotinate-nucleotide diphosphorylase (carboxylating) (EC 2.4.2.19). Genes: G5C51_40365 (A0A6G4UEB3)
  nicotinate beta-D-ribonucleotide + CO2 + diphosphate = quinolinate + 5-phospho-alpha-D-ribose 1-diphosphate + 2 H(+) [RHEA:12733]

Sub-pathway: deamido-NAD(+) from nicotinate D-ribonucleotide
Step 1 of 1: nicotinate-nucleotide adenylyltransferase (EC 2.7.7.18). Genes: nadD (G5C51_24965, A0A6G4U610)
  nicotinate beta-D-ribonucleotide + ATP + H(+) = deamido-NAD(+) + diphosphate [RHEA:22860]

Sub-pathway: NAD(+) from deamido-NAD(+) (L-Gln route)
Step 1 of 1: NAD(+) synthase (glutamine-hydrolyzing) (EC 6.3.5.1). Genes: nadE (G5C51_19905, A0A6G4U1K7)
  deamido-NAD(+) + L-glutamine + ATP + H2O = L-glutamate + AMP + diphosphate + NAD(+) + H(+) [RHEA:24384]

Pathway: NAD(+) biosynthesis (cofactor biosynthesis) in Streptomyces coryli.
